# Ribosome - Arenibacter antarcticus
KEGG pathway aanr03010
Organism: Arenibacter antarcticus (Prokaryotes > Bacteria > Bacteroidota > Arenibacter)
Genes are placed on KEGG's reference pathway by orthology. The organism may not use every step.
Only part of this genome's gene assignments is listed here.
Class: Genetic Information Processing > Translation

[Genes]
- rplA (KCTC52924_02315): large subunit ribosomal protein L1 [K02863]
- KCTC52924_02316: hypothetical protein [K02864]
- rplK (KCTC52924_02314): large subunit ribosomal protein L11 [K02867]
- rplN (KCTC52924_02092): large subunit ribosomal protein L14 [K02874]
- rplO (KCTC52924_02101): large subunit ribosomal protein L15 [K02876]
- rplP (KCTC52924_02089): large subunit ribosomal protein L16 [K02878]
- rplR (KCTC52924_02098): large subunit ribosomal protein L18 [K02881]
- rplT (KCTC52924_00299): large subunit ribosomal protein L20 [K02887]
- KCTC52924_01636: Single-stranded DNA-binding protein [K02888]
- rplW (KCTC52924_02084): large subunit ribosomal protein L23 [K02892]
- rplX (KCTC52924_02093): large subunit ribosomal protein L24 [K02895]
- rplY (KCTC52924_00906): large subunit ribosomal protein L25 [K02897]
- rpmA (KCTC52924_01637): large subunit ribosomal protein L27 [K02899]
- rpmB (KCTC52924_02355): large subunit ribosomal protein L28 [K02902]
- rpmC (KCTC52924_02090): large subunit ribosomal protein L29 [K02904]
- rplC (KCTC52924_02082): large subunit ribosomal protein L3 [K02906]
- rpmD (KCTC52924_02100): large subunit ribosomal protein L30 [K02907]
- rpmE2 (KCTC52924_03812): large subunit ribosomal protein L31 [K02909]
- rpmF (KCTC52924_01440): large subunit ribosomal protein L32 [K02911]
- rpmG (KCTC52924_02356): large subunit ribosomal protein L33 [K02913]
- rpmH (KCTC52924_03803): large subunit ribosomal protein L34 [K02914]
- rpmI (KCTC52924_00298): large subunit ribosomal protein L35 [K02916]
- rplE (KCTC52924_02094): large subunit ribosomal protein L5 [K02931]
- rplF (KCTC52924_02097): 50S ribosomal protein L6 [K02933]
- rplL (KCTC52924_02317): large subunit ribosomal protein L7/L12 [K02935]
- rplI (KCTC52924_00032): large subunit ribosomal protein L9 [K02939]
- rpsA (KCTC52924_02569): small subunit ribosomal protein S1 [K02945]
- rpsK (KCTC52924_02105): small subunit ribosomal protein S11 [K02948]
- rpsL (KCTC52924_02078): small subunit ribosomal protein S12 [K02950]
- rpsM (KCTC52924_02104): small subunit ribosomal protein S13 [K02952]
- rpsN2 (KCTC52924_02095): small subunit ribosomal protein S14 [K02954]
- rpsO (KCTC52924_02186): small subunit ribosomal protein S15 [K02956]
- KCTC52924_00880: hypothetical protein [K02959]
- rpsQ (KCTC52924_02091): small subunit ribosomal protein S17 [K02961]
- rpsS (KCTC52924_02086): small subunit ribosomal protein S19 [K02965]
- dinB_2 (KCTC52924_00668): small subunit ribosomal protein S2 [K02967]
- rpsC (KCTC52924_02088): small subunit ribosomal protein S3 [K02982]
- rpsD (KCTC52924_02106): small subunit ribosomal protein S4 [K02986]
- rpsE (KCTC52924_02099): small subunit ribosomal protein S5 [K02988]
- rpsF (KCTC52924_00034): small subunit ribosomal protein S6 [K02990]
- rpsG (KCTC52924_02079): small subunit ribosomal protein S7 [K02992]
- rpsH (KCTC52924_02096): small subunit ribosomal protein S8 [K02994]
- rpsI (KCTC52924_00667): small subunit ribosomal protein S9 [K02996]
- KCTC52924_02275: hypothetical protein [K19033]
